A KEGG organism pathway
Organism: Myotis daubentonii (Daubenton's bat) (Eukaryotes > Animals > Mammals > Chiroptera)
The steps and any description are KEGG's general ones. This genome's genes are matched to them by orthology.

[Reaction sequence 1]
1. L-Ornithine <=> L-Glutamate 5-semialdehyde. L-Ornithine + 2-Oxoglutarate <=> L-Glutamate 5-semialdehyde + L-Glutamate (R00667, EC 2.6.1.13). Catalysed by ornithine--oxo-acid transaminase: OAT (132214467).
2. L-Glutamate 5-semialdehyde <=> (S)-1-Pyrroline-5-carboxylate. L-Glutamate 5-semialdehyde <=> (S)-1-Pyrroline-5-carboxylate + H2O (R03314). Non-enzymatic.
3. (S)-1-Pyrroline-5-carboxylate <=> L-Proline. L-Proline + NAD+ <=> (S)-1-Pyrroline-5-carboxylate + NADH + H+ (R01248, EC 1.5.1.2). Catalysed by pyrroline-5-carboxylate reductase: PYCR1 (132219223), PYCR3 (132219817), PYCR2 (132222614). Alternatively: L-Proline + NADP+ <=> (S)-1-Pyrroline-5-carboxylate + NADPH + H+ (R01251, EC 1.5.1.2). Catalysed by pyrroline-5-carboxylate reductase: PYCR1, PYCR3, PYCR2.
4. L-Proline => (S)-1-Pyrroline-5-carboxylate. L-Proline + Quinone <=> (S)-1-Pyrroline-5-carboxylate + Hydroquinone (R01253, EC 1.5.5.2). Catalysed by proline dehydrogenase: PRODH (132221899).

[Reaction sequence 2]
1. L-Arginine <=> Guanidinoacetate. L-Arginine + Glycine <=> L-Ornithine + Guanidinoacetate (R00565, EC 2.1.4.1). Catalysed by glycine amidinotransferase: GATM (132237740).
2. Guanidinoacetate => Creatine. S-Adenosyl-L-methionine + Guanidinoacetate <=> S-Adenosyl-L-homocysteine + Creatine (R01883, EC 2.1.1.2). Catalysed by guanidinoacetate N-methyltransferase: GAMT (132235282).
3. Creatine => Phosphocreatine. ATP + Creatine <=> ADP + Phosphocreatine (R01881, EC 2.7.3.2). Catalysed by creatine kinase: CKB (132228696), CKMT2 (132233464), 132238216; creatine kinase M-type: CKM (132216737).
4. Phosphocreatine => Creatinine. Phosphocreatine <=> Creatinine + Orthophosphate (R07420). Non-enzymatic.

[Reaction sequence 3]
1. L-Glutamate => L-Glutamyl 5-phosphate. ATP + L-Glutamate <=> ADP + L-Glutamyl 5-phosphate (R00239, EC 2.7.2.11). Catalysed by delta-1-pyrroline-5-carboxylate synthetase: ALDH18A1 (132214170).
2. L-Glutamyl 5-phosphate => L-Glutamate 5-semialdehyde. L-Glutamate 5-semialdehyde + Orthophosphate + NADP+ <=> L-Glutamyl 5-phosphate + NADPH + H+ (R03313, EC 1.2.1.41). Catalysed by delta-1-pyrroline-5-carboxylate synthetase: ALDH18A1.
3. L-Glutamate 5-semialdehyde <=> (S)-1-Pyrroline-5-carboxylate. L-Glutamate 5-semialdehyde <=> (S)-1-Pyrroline-5-carboxylate + H2O (R03314). Non-enzymatic.
4. (S)-1-Pyrroline-5-carboxylate <=> L-Proline. Reaction R01251 (PYCR1, PYCR3, PYCR2), as in step 3 of reaction sequence 1.

[Reaction sequence 4]
1. L-Arginine => L-Ornithine. L-Arginine + H2O <=> L-Ornithine + Urea (R00551, EC 3.5.3.1). Catalysed by arginase: ARG2 (132232902), ARG1 (132236886).
2. L-Ornithine => Putrescine. L-Ornithine <=> Putrescine + CO2 (R00670, EC 4.1.1.17). Catalysed by ornithine decarboxylase: 132231401.

[Reaction sequence 5 (genes listed for only part of it)]
1. Putrescine => N-Acetylputrescine. Reaction R01156. No gene is listed for this step.
2. N-Acetylputrescine => N4-Acetylaminobutanal. N-Acetylputrescine + H2O + Oxygen <=> N4-Acetylaminobutanal + Ammonia + Hydrogen peroxide (R04025, EC 1.4.3.4). Catalysed by monoamine oxidase: MAOB (132223245), 132224370.
3. N4-Acetylaminobutanal => 4-Acetamidobutanoate. N4-Acetylaminobutanal + NAD+ + H2O <=> 4-Acetamidobutanoate + NADH + H+ (R05050, EC 1.2.1.3). Catalysed by aldehyde dehydrogenase (NAD+): ALDH1B1 (132212167), ALDH16A1 (132216183), ALDH3A2 (132217947), ALDH2 (132221848); aldehyde dehydrogenase family 9 member A1: ALDH9A1 (132220656); aldehyde dehydrogenase family 7 member A1: ALDH7A1 (132233308).
4. 4-Acetamidobutanoate => 4-Aminobutanoate. Reaction R01987. No gene is listed for this step.

[Further reactions]
* L-Arginine => Agmatine. L-Arginine <=> Agmatine + CO2 (R00566, EC 4.1.1.19). Catalysed by arginine decarboxylase: AZIN2 (132231350).
* S-Adenosylmethioninamine + Putrescine => Spermidine. S-Adenosylmethioninamine + Putrescine <=> 5'-Methylthioadenosine + Spermidine (R01920, EC 2.5.1.16). Catalysed by spermidine synthase: SRM (132231691).
* L-Glutamate 5-semialdehyde => L-Glutamate. L-Glutamate 5-semialdehyde + NADP+ + H2O <=> L-Glutamate + NADPH + H+ (R13148, EC 1.2.1.88). Catalysed by 1-pyrroline-5-carboxylate dehydrogenase: ALDH4A1 (132231611).
* L-Arginine => N(omega)-Hydroxyarginine. L-Arginine + Oxygen + NADPH + H+ <=> N(omega)-Hydroxyarginine + NADP+ + H2O (R00558, EC 1.14.13.39). Catalysed by nitric-oxide synthase, brain: NOS1 (132222309); nitric-oxide synthase, inducible: NOS2 (132218331); nitric-oxide synthase, endothelial: NOS3 (132242619).
* N(omega)-Hydroxyarginine => Nitric oxide. NADPH + 2 N(omega)-Hydroxyarginine + 2 Oxygen + H+ <=> NADP+ + 2 Nitric oxide + 2 L-Citrulline + 2 H2O (R00111, EC 1.14.13.39). Catalysed by nitric-oxide synthase, brain: NOS1; nitric-oxide synthase, inducible: NOS2; nitric-oxide synthase, endothelial: NOS3.
* 4-Guanidinobutanoate <=> 4-Aminobutanoate. 4-Guanidinobutanoate + H2O <=> 4-Aminobutanoate + Urea (R01990, EC 3.5.3.7). Catalysed by taurocyamine/4-guanidinobutanoate/3-guanidinopropanoate hydrolase: AGMAT (132231652).
* 4-Aminobutanoate => 4-Guanidinobutanoate. L-Arginine + 4-Aminobutanoate <=> L-Ornithine + 4-Guanidinobutanoate (R01989, EC 2.1.4.1). Catalysed by glycine amidinotransferase: GATM.
* 4-Aminobutanoate <=> Homocarnosine. ATP + L-Histidine + 4-Aminobutanoate <=> ADP + Orthophosphate + Homocarnosine (R01991, EC 6.3.2.11). Catalysed by carnosine synthase: CARNS1 (132241332).
* 4-Aminobutanoate => Homocarnosine. Homocarnosine + H2O <=> 4-Aminobutanoate + L-Histidine (R01992, EC 3.4.13.18, 3.4.13.20). Catalysed by beta-Ala-His dipeptidase: CNDP1 (132239692); cytosolic nonspecific dipeptidase: CNDP2 (132239693).
* Putrescine => 4-Aminobutyraldehyde. Putrescine + Oxygen + H2O <=> 4-Aminobutyraldehyde + Ammonia + Hydrogen peroxide (R01151, EC 1.4.3.22). Catalysed by diamine oxidase: AOC1 (132242622), 132242623.
* 4-Aminobutyraldehyde => 4-Aminobutanoate. 4-Aminobutyraldehyde + NADP+ + H2O <=> 4-Aminobutanoate + NADPH + H+ (R01986, EC 1.2.1.3). Catalysed by aldehyde dehydrogenase (NAD+): ALDH1B1, ALDH16A1, ALDH3A2, ALDH2; aldehyde dehydrogenase family 9 member A1: ALDH9A1; aldehyde dehydrogenase family 7 member A1: ALDH7A1.
* 4-Aminobutyraldehyde => 4-Aminobutanoate. 4-Aminobutyraldehyde + NAD+ + H2O <=> 4-Aminobutanoate + NADH + H+ (R02549, EC 1.2.1.3). Catalysed by aldehyde dehydrogenase (NAD+): ALDH1B1, ALDH16A1, ALDH3A2, ALDH2; aldehyde dehydrogenase family 9 member A1: ALDH9A1; aldehyde dehydrogenase family 7 member A1: ALDH7A1.
* Putrescine => N-Acetylputrescine. Acetyl-CoA + Putrescine <=> CoA + N-Acetylputrescine (R01154, EC 2.3.1.57). Catalysed by diamine N-acetyltransferase: SAT2 (132218061), SAT1 (132224950).
* S-Adenosylmethioninamine + Spermidine => Spermine. S-Adenosylmethioninamine + Spermidine <=> 5'-Methylthioadenosine + Spermine (R02869, EC 2.5.1.22). Catalysed by spermine synthase: SMS (132225183), 132231169.
* L-Glutamate 5-semialdehyde => L-Glutamate. L-Glutamate 5-semialdehyde + NAD+ + H2O <=> L-Glutamate + NADH + H+ (R00245, EC 1.2.1.88). Catalysed by 1-pyrroline-5-carboxylate dehydrogenase: ALDH4A1.
* (S)-1-Pyrroline-5-carboxylate => L-Glutamate. (S)-1-Pyrroline-5-carboxylate + NAD+ + 2 H2O <=> L-Glutamate + NADH + H+ (R00707, EC 1.2.1.88). Catalysed by 1-pyrroline-5-carboxylate dehydrogenase: ALDH4A1.
* L-Proline => Hydroxyproline. L-Proline + 2-Oxoglutarate + Oxygen <=> Hydroxyproline + Succinate + CO2 (R01252, EC 1.14.11.2). Catalysed by prolyl 4-hydroxylase: P4HA1 (132214832), P4HA2 (132235618), P4HA3 (132240803).
* Hydroxyproline => L-1-Pyrroline-3-hydroxy-5-carboxylate. Hydroxyproline + Quinone <=> L-1-Pyrroline-3-hydroxy-5-carboxylate + Hydroquinone (R03295, EC 1.5.5.3). Catalysed by hydroxyproline dehydrogenase: PRODH2 (132216976).
* L-1-Pyrroline-3-hydroxy-5-carboxylate => Hydroxyproline. Hydroxyproline + NAD+ <=> L-1-Pyrroline-3-hydroxy-5-carboxylate + NADH + H+ (R03291, EC 1.5.1.2). Catalysed by pyrroline-5-carboxylate reductase: PYCR1, PYCR3, PYCR2.
* L-1-Pyrroline-3-hydroxy-5-carboxylate => Hydroxyproline. Hydroxyproline + NADP+ <=> L-1-Pyrroline-3-hydroxy-5-carboxylate + NADPH + H+ (R03293, EC 1.5.1.2). Catalysed by pyrroline-5-carboxylate reductase: PYCR1, PYCR3, PYCR2.
* L-4-Hydroxyglutamate semialdehyde => L-erythro-4-Hydroxyglutamate. L-erythro-4-Hydroxyglutamate + NADH + H+ <=> L-4-Hydroxyglutamate semialdehyde + NAD+ + H2O (R05051, EC 1.2.1.88). Catalysed by 1-pyrroline-5-carboxylate dehydrogenase: ALDH4A1.
* L-erythro-4-Hydroxyglutamate => (4R)-4-Hydroxy-2-oxoglutarate. L-erythro-4-Hydroxyglutamate + 2-Oxoglutarate <=> (4R)-4-Hydroxy-2-oxoglutarate + L-Glutamate (R05052, EC 2.6.1.1). Catalysed by aspartate aminotransferase, cytoplasmic: GOT1 (132214218), GOT1L1 (132226443); aspartate aminotransferase, mitochondrial: GOT2 (132217518).
* (4R)-4-Hydroxy-2-oxoglutarate => Glyoxylate + Pyruvate. (4R)-4-Hydroxy-2-oxoglutarate <=> Pyruvate + Glyoxylate (R00471, EC 4.1.3.16). Catalysed by 4-hydroxy-2-oxoglutarate aldolase: HOGA1 (132214200).
* L-1-Pyrroline-3-hydroxy-5-carboxylate => L-erythro-4-Hydroxyglutamate. L-1-Pyrroline-3-hydroxy-5-carboxylate + NAD+ + 2 H2O <=> L-erythro-4-Hydroxyglutamate + NADH + H+ (R04444, EC 1.2.1.88). Catalysed by 1-pyrroline-5-carboxylate dehydrogenase: ALDH4A1.
* L-1-Pyrroline-3-hydroxy-5-carboxylate => L-erythro-4-Hydroxyglutamate. L-1-Pyrroline-3-hydroxy-5-carboxylate + NADP+ + 2 H2O <=> L-erythro-4-Hydroxyglutamate + NADPH + H+ (R04445, EC 1.2.1.88). Catalysed by 1-pyrroline-5-carboxylate dehydrogenase: ALDH4A1.
* D-Proline => 1-Pyrroline-2-carboxylate. D-Proline + Oxygen <=> 1-Pyrroline-2-carboxylate + Hydrogen peroxide (R02894, EC 1.4.3.3). Catalysed by D-amino-acid oxidase: DAO (132221709).
* Peptide => L-Proline. Peptide + H2O <=> L-Proline + Peptide (R00135, EC 3.4.11.5). Catalysed by cytosol aminopeptidase: LAP3 (132221070).
* trans-3-Hydroxy-L-proline => 1-Pyrroline-2-carboxylate. trans-3-Hydroxy-L-proline <=> 1-Pyrroline-2-carboxylate + H2O (R04374, EC 4.2.1.77). Catalysed by trans-L-3-hydroxyproline dehydratase: L3HYPDH (132233563).

Name of this pathway: Arginine and proline metabolism - Myotis daubentonii (Daubenton's bat)
KEGG pathway mdt00330
Class: Metabolism > Amino acid metabolism

[Modules complete in this genome]
* Polyamine biosynthesis, arginine => ornithine => putrescine (M00134)
* GABA biosynthesis, eukaryotes, putrescine => GABA (M00135)
* Creatine pathway (M00047)
* Proline biosynthesis, glutamate => proline (M00015)
* Proline degradation, proline => glutamate (M00970)
* Proline metabolism (M00972)
